Lipoprotein biosynthesis (N-acyl transfer) in Ameyamaea chiangmaiensis

Class: Protein modification. Proteins placed by automatic annotation (unreviewed entries).

Member: apolipoprotein N-acyltransferase (EC 2.3.1.269). Genes: lnt (HUK82_05825, A0A850PAW8)
  N-terminal S-1,2-diacyl-sn-glyceryl-L-cysteinyl-[lipoprotein] + a glycerophospholipid = N-acyl-S-1,2-diacyl-sn-glyceryl-L-cysteinyl-[lipoprotein] + a 2-acyl-sn-glycero-3-phospholipid + H(+) [RHEA:48228]
